A KEGG organism pathway
Organism: Fibrobacter succinogenes (Prokaryotes > Bacteria > Fibrobacterota > Fibrobacter)
Derived from the reference map by orthology, which does not show that the pathway is active here.

## Reactions
L-Lysine <=> (3S)-3,6-Diaminohexanoate (R00461, EC 5.4.3.2). Catalysed by lysine 2,3-aminomutase: Fisuc_2532.
4-Trimethylammoniobutanal => 4-Trimethylammoniobutanoate. 4-Trimethylammoniobutanal + NAD+ + H2O <=> 4-Trimethylammoniobutanoate + NADH + H+ (R03283, EC 1.2.1.3). Catalysed by aldehyde dehydrogenase (NAD+): Fisuc_3100.

The pathway described above: Lysine degradation - Fibrobacter succinogenes
KEGG pathway fsu00310
Class: Metabolism > Amino acid metabolism
